Pyruvate fermentation in Treponema ruminis

Class: Fermentation. Proteins placed by automatic annotation (unreviewed entries).

Sub-pathway: formate from pyruvate
Step 1 of 1: formate C-acetyltransferase (EC 2.3.1.54). Genes: HNP76_001374 (A0A7W8LLZ7)
  formate + acetyl-CoA = pyruvate + CoA [RHEA:11844]
